Galactose metabolism in Actinoplanes awajinensis subsp mycoplanecinus NRRL B 16712
Subsystem of EMBL GEMs Actinoplanes awajinensis subsp mycoplanecinus NRRL B 16712, a genome-scale metabolic model of Actinoplanes awajinensis subsp mycoplanecinus NRRL B 16712. It holds 4 reactions and 3 genes.
The model file names no subsystems; reactions are grouped by the subsystem or pathway that their identifiers have in BiGG, VMH, KEGG or MetaCyc, so a group may be only a fragment of its pathway.

1. Galactose 1 phosphate uridylyltransferase, EC 2.7.7.64
   Alpha-D-Galactose 1-phosphate + H+ + UTP ⇌ Diphosphate + UDPgalactose  (cytosol)
   Genes: WP_067688614.1

2. Raffinose galactohydrolase, EC 3.2.1.22
   H2O + Raffinose → D-Galactose + Sucrose  (cytosol)
   Genes: WP_067692676.1

3. Beta-glucuronidase (tryptophanyl)
   H2O + Tryptophanyl-beta-D-glucuronide → D-Glucuronate + H+ + L-Tryptophan  (cytosol)
   Genes: WP_067685360.1

4. Glucuronosyltransferase (tryptophanyl)
   L-Tryptophan + UDP-D-glucuronate ⇌ UDP + Tryptophanyl-beta-D-glucuronide  (cytosol)

Genes: WP_067688614.1, WP_067685360.1, WP_067692676.1